Organism: Citrus clementina
Source: MapMan bin assignment (PLAZA 5.0)

Protein (11):
LOC18033033 LOC18035125 LOC18036354 LOC18038762 LOC18040934 LOC18044016 LOC18045320 LOC18046414 LOC18048855 LOC18049230 LOC18053125

Tubulae formation factor (2):
- LOC18036931 (protein ROOT HAIR DEFECTIVE 3)
- LOC18051385 (protein ROOT HAIR DEFECTIVE 3 homolog 2)

Regulatory E3 ubiquitin protein ligase (2):
LOC18038184, LOC18039629

Body formation factor (2):
LOC18031969, LOC18032308

MapMan bin: Cell cycle organisation > cytokinesis > endoplasmic reticulum (ER) reorganisation
Identifier: 13.4.5
Parent bin: Cell cycle organisation > cytokinesis
Child terms with annotated genes: Cell cycle organisation > cytokinesis > endoplasmic reticulum (ER) reorganisation > ER-associated protein (Reticulon) (11); Cell cycle organisation > cytokinesis > endoplasmic reticulum (ER) reorganisation > ER tubulae formation factor (RHD3/RL) (2); Cell cycle organisation > cytokinesis > endoplasmic reticulum (ER) reorganisation > regulatory E3 ubiquitin protein ligase (LUNAPARK) (2); Cell cycle organisation > cytokinesis > endoplasmic reticulum (ER) reorganisation > ER body formation factor (NAIP) (2)
